Organism: Trichuris muris. Proteins placed by automatic annotation (unreviewed entries).

Member: glycogen(starch) synthase (EC 2.4.1.11). Genes: A0A5S6QHT1
  [(1->4)-alpha-D-glucosyl](n) + UDP-alpha-D-glucose = [(1->4)-alpha-D-glucosyl](n+1) + UDP + H(+) [RHEA:18549]
Member: UTP--glucose-1-phosphate uridylyltransferase (EC 2.7.7.9). Genes: A0A5S6R4Y6
  alpha-D-glucose 1-phosphate + UTP + H(+) = UDP-alpha-D-glucose + diphosphate [RHEA:19889]

Pathway: glycogen biosynthesis (glycan biosynthesis) in Trichuris muris.
